MapMan bin: Cell cycle organisation > organellar DNA replication > DNA recombination > recombination mediator (RAD52)
Species: Trifolium pratense
Database: MapMan bin assignment (PLAZA 5.0)
Identifier: 13.5.7.2
Parent bin: Cell cycle organisation > organellar DNA replication > DNA recombination

Genes assigned to this bin (2):
- TPR.G25234
- TPR.G25997
